A KEGG organism pathway
Organism: Actinomadura sp. WMMB 499 (Prokaryotes > Bacteria > Actinomycetota > Actinomadura)
Projected from a reference pathway through KEGG orthologs, so not all of it need apply to this organism.

## Reaction sequence 1 (genes listed for only part of it)
Step 1: Chorismate <=> Isochorismate (R01717, EC 5.4.4.2). Catalysed by menaquinone-specific isochorismate synthase: F7P10_41655.
Step 2: Isochorismate => 2-Succinyl-5-enolpyruvyl-6-hydroxy-3-cyclohexene-1-carboxylate. Isochorismate + 2-Oxoglutarate <=> 2-Succinyl-5-enolpyruvyl-6-hydroxy-3-cyclohexene-1-carboxylate + CO2 (R08165, EC 2.2.1.9). Catalysed by 2-succinyl-5-enolpyruvyl-6-hydroxy-3-cyclohexene-1-carboxylate synthase: menD (F7P10_41615).
Step 3: 2-Succinyl-5-enolpyruvyl-6-hydroxy-3-cyclohexene-1-carboxylate => (1R,6R)-6-Hydroxy-2-succinylcyclohexa-2,4-diene-1-carboxylate. Reaction R08166. No gene is listed for this step.
Step 4: (1R,6R)-6-Hydroxy-2-succinylcyclohexa-2,4-diene-1-carboxylate => 2-Succinylbenzoate. 2-Succinylbenzoate + H2O <=> (1R,6R)-6-Hydroxy-2-succinylcyclohexa-2,4-diene-1-carboxylate (R04031, EC 4.2.1.113). Catalysed by o-succinylbenzoate synthase: F7P10_40480, F7P10_41610.
Step 5: 2-Succinylbenzoate => 2-Succinylbenzoyl-CoA. ATP + 2-Succinylbenzoate + CoA <=> AMP + Diphosphate + 2-Succinylbenzoyl-CoA (R04030, EC 6.2.1.26). Catalysed by o-succinylbenzoate---CoA ligase: F7P10_41600.
Step 6: 2-Succinylbenzoyl-CoA <=> 1,4-Dihydroxy-2-naphthoyl-CoA. 2-Succinylbenzoyl-CoA <=> 1,4-Dihydroxy-2-naphthoyl-CoA + H2O (R07263, EC 4.1.3.36). Catalysed by naphthoate synthase: F7P10_41605.
Step 7: 1,4-Dihydroxy-2-naphthoyl-CoA => 1,4-Dihydroxy-2-naphthoate. Reaction R07262. No gene is listed for this step.
Step 8: 1,4-Dihydroxy-2-naphthoate + all-trans-Polyprenyl diphosphate => Demethylmenaquinol. all-trans-Polyprenyl diphosphate + 1,4-Dihydroxy-2-naphthoate <=> Demethylmenaquinol + Diphosphate + CO2 (R10757, EC 2.5.1.74). Catalysed by 1,4-dihydroxy-2-naphthoate polyprenyltransferase: F7P10_17235, F7P10_34990.
Step 9: Demethylmenaquinol => Menaquinol. Demethylmenaquinol + S-Adenosyl-L-methionine <=> Menaquinol + S-Adenosyl-L-homocysteine (R09736, EC 2.1.1.163). Catalysed by demethylmenaquinone methyltransferase / 2-methoxy-6-polyprenyl-1,4-benzoquinol methylase: F7P10_24365.

## Further reactions
- 2-Methoxy-6-all-trans-polyprenyl-1,4-benzoquinol => 5-Methoxy-2-methyl-3-(all-trans-polyprenyl)benzene-1,4-diol. S-Adenosyl-L-methionine + 2-Methoxy-6-all-trans-polyprenyl-1,4-benzoquinol <=> S-Adenosyl-L-homocysteine + 5-Methoxy-2-methyl-3-(all-trans-polyprenyl)benzene-1,4-diol (R09737, EC 2.1.1.201). Catalysed by demethylmenaquinone methyltransferase / 2-methoxy-6-polyprenyl-1,4-benzoquinol methylase: F7P10_24365.
- 2-Polyprenyl-6-hydroxyphenol => 2-Polyprenyl-6-methoxyphenol. 2-Polyprenyl-6-hydroxyphenol + S-Adenosyl-L-methionine <=> 2-Polyprenyl-6-methoxyphenol + S-Adenosyl-L-homocysteine (R08769, EC 2.1.1.222). Catalysed by 2-polyprenyl-6-hydroxyphenyl methylase / 3-demethylubiquinone-9 3-methyltransferase: F7P10_28635.
- 3-Demethylubiquinol => Ubiquinol. S-Adenosyl-L-methionine + 3-Demethylubiquinol <=> S-Adenosyl-L-homocysteine + Ubiquinol (R12657, EC 2.1.1.64). Catalysed by 2-polyprenyl-6-hydroxyphenyl methylase / 3-demethylubiquinone-9 3-methyltransferase: F7P10_28635.
- 6-Amino-6-deoxyfutalosine => Futalosine. 6-Amino-6-deoxyfutalosine + H2O <=> Futalosine + Ammonia (R10695, EC 3.5.4.40). Catalysed by aminodeoxyfutalosine deaminase: F7P10_41115.
- Phylloquinone => Phylloquinol. Phylloquinone + NADH + H+ <=> Phylloquinol + NAD+ (R03816, EC 1.6.5.2). Catalysed by NAD(P)H dehydrogenase (quinone): F7P10_11695; NAD(P)H dehydrogenase (quinone): wrbA (F7P10_21005).
- Menaquinone => Menaquinol. Menaquinone + H+ + NADH <=> Menaquinol + NAD+ (R02964, EC 1.6.5.2). Catalysed by NAD(P)H dehydrogenase (quinone): F7P10_11695; NAD(P)H dehydrogenase (quinone): wrbA.
- 3-(4-Hydroxyphenyl)pyruvate => Homogentisate. 3-(4-Hydroxyphenyl)pyruvate + Oxygen <=> Homogentisate + CO2 (R02521, EC 1.13.11.27). Catalysed by 4-hydroxyphenylpyruvate dioxygenase: hppD (F7P10_30455).
- 2-Polyprenyl-6-methoxy-1,4-benzoquinone + S-Adenosyl-L-methionine <=> 2-Polyprenyl-3-methyl-6-methoxy-1,4-benzoquinone + S-Adenosyl-L-homocysteine (R08774). Catalysed by demethylmenaquinone methyltransferase / 2-methoxy-6-polyprenyl-1,4-benzoquinol methylase: F7P10_24365.

This pathway is Ubiquinone and other terpenoid-quinone biosynthesis - Actinomadura sp. WMMB 499.
KEGG pathway actw00130
Class: Metabolism > Metabolism of cofactors and vitamins
